Organism: Vaccinium macrocarpon
Source: MapMan bin assignment (PLAZA 5.0)

Genes assigned to this bin (2):
- vmacro19217
- vmacro02034

MapMan bin: Protein biosynthesis > ribosome biogenesis > rRNA biosynthesis > post-transcriptional rRNA modification > methylation > C/D small nucleolar ribonucleoprotein (snoRNP) rRNA methylation complex > snoRNP scaffold component Nop56
Identifier: 17.1.1.2.1.5.2
Parent bin: Protein biosynthesis > ribosome biogenesis > rRNA biosynthesis > post-transcriptional rRNA modification > methylation > C/D small nucleolar ribonucleoprotein (snoRNP) rRNA methylation complex
